Organism: Lactobacillus psittaci DSM 15354. Proteins placed by automatic annotation (unreviewed entries).

Sub-pathway: UDP from UMP (UMPK route)
Step 1 of 1: UMP kinase (EC 2.7.4.22). Genes: pyrH (FC23_GL000266, A0A0R1SBT6)
  UMP + ATP = UDP + ADP [RHEA:24400]

Sub-pathway: CTP from UDP
Step 2 of 2: CTP synthase (glutamine hydrolyzing) (EC 6.3.4.2). Genes: pyrG (FC23_GL000891, A0A0R1S3V1)
  UTP + L-glutamine + ATP + H2O = CTP + L-glutamate + ADP + phosphate + 2 H(+) [RHEA:26426]
  L-glutamine + H2O = L-glutamate + NH4(+) [RHEA:15889]
  UTP + NH4(+) + ATP = CTP + ADP + phosphate + 2 H(+) [RHEA:16597]

Pathway: CTP biosynthesis via de novo pathway (pyrimidine metabolism) in Lactobacillus psittaci DSM 15354.
